Carbon fixation in photosynthetic organisms - Mycoplasmopsis bovis Hubei-1
KEGG pathway mbh00710
Organism: Mycoplasmopsis bovis Hubei-1 (Prokaryotes > Bacteria > Mycoplasmatota > Mycoplasmopsis)
The steps and any description are KEGG's general ones. This genome's genes are matched to them by orthology.
Class: Metabolism > Energy metabolism

Reductive pentose phosphate cycle (Calvin cycle) (module M00165, partly present):
(1) CO2 + D-Ribulose 1,5-bisphosphate => 3-Phospho-D-glycerate. Reaction R00024. No gene is listed for this step.
(2) 3-Phospho-D-glycerate => 3-Phospho-D-glyceroyl phosphate. ATP + 3-Phospho-D-glycerate <=> ADP + 3-Phospho-D-glyceroyl phosphate (R01512, EC 2.7.2.3). Catalysed by phosphoglycerate kinase: pgk (MMB_0630).
(3) 3-Phospho-D-glyceroyl phosphate => D-Glyceraldehyde 3-phosphate. D-Glyceraldehyde 3-phosphate + Orthophosphate + NAD+ <=> 3-Phospho-D-glyceroyl phosphate + NADH + H+ (R01061, EC 1.2.1.12). Catalysed by glyceraldehyde 3-phosphate dehydrogenase (phosphorylating): gap (MMB_0056).
(4) D-Glyceraldehyde 3-phosphate <=> Glycerone phosphate (R01015, EC 5.3.1.1). Catalysed by triosephosphate isomerase (TIM): tpiA (MMB_0553).
(5) D-Glyceraldehyde 3-phosphate + Glycerone phosphate => D-Fructose 1,6-bisphosphate. D-Fructose 1,6-bisphosphate <=> Glycerone phosphate + D-Glyceraldehyde 3-phosphate (R01068, EC 4.1.2.13). Catalysed by fructose-bisphosphate aldolase, class II: fba (MMB_0080).
(6) D-Fructose 1,6-bisphosphate => D-Fructose 6-phosphate. Reaction R00762. No gene is listed for this step.
(7) D-Fructose 6-phosphate + D-Glyceraldehyde 3-phosphate <=> D-Erythrose 4-phosphate + D-Xylulose 5-phosphate (R01067, EC 2.2.1.1). Catalysed by transketolase: tkt (MMB_0198).
(8) D-Erythrose 4-phosphate + Glycerone phosphate => Sedoheptulose 1,7-bisphosphate. Sedoheptulose 1,7-bisphosphate <=> Glycerone phosphate + D-Erythrose 4-phosphate (R01829, EC 4.1.2.13). Catalysed by fructose-bisphosphate aldolase, class II: fba.
(9) From the product of step 7: D-Erythrose 4-phosphate + D-Fructose 6-phosphate => Sedoheptulose 7-phosphate + D-Glyceraldehyde 3-phosphate. Reaction R08575. No gene is listed for this step.
(10) From the product of step 8: Sedoheptulose 1,7-bisphosphate => Sedoheptulose 7-phosphate. Reaction R01845. No gene is listed for this step.
(11) Sedoheptulose 7-phosphate + D-Glyceraldehyde 3-phosphate <=> D-Ribose 5-phosphate + D-Xylulose 5-phosphate (R01641, EC 2.2.1.1). Catalysed by transketolase: tkt.
(12) D-Ribose 5-phosphate <=> D-Ribulose 5-phosphate (R01056, EC 5.3.1.6). Catalysed by ribose 5-phosphate isomerase B: MMB_0114.
(13) From the product of step 11: D-Xylulose 5-phosphate => D-Ribulose 5-phosphate. D-Ribulose 5-phosphate <=> D-Xylulose 5-phosphate (R01529, EC 5.1.3.1). Catalysed by ribulose-phosphate 3-epimerase: rpe (MMB_0220).
(14) D-Ribulose 5-phosphate => D-Ribulose 1,5-bisphosphate. Reaction R01523. No gene is listed for this step.
